Nitrogen metabolism in Microbacterium mangrovi MUSC 115
Subsystem of EMBL GEMs Microbacterium mangrovi MUSC 115, a genome-scale metabolic model of Microbacterium mangrovi MUSC 115. It holds 8 reactions and 6 genes.
The model file names no subsystems; reactions are grouped by the subsystem or pathway that their identifiers have in BiGG, VMH, KEGG or MetaCyc, so a group may be only a fragment of its pathway.

reaction | equation | compartment | EC | gene rule | PMID
ALLTN: Allantoinase | Allantoin + H2O → Allantoate + H+ | cytosol | 3.5.2.5 | WP_039399040.1 | -
CBMKr: Carbamate kinase | ATP + CO2 + Ammonium ⇌ ADP + Carbamoyl phosphate + 2 H+ | cytosol | 2.7.2.2 | WP_039397855.1 | -
GLYCL_2: GLYCL 2 | CO2 + 5,10-Methylenetetrahydrofolate + NADH + Ammonium → Glycine + NAD+ + 5,6,7,8-Tetrahydrofolate | cytosol | 2.1.2.10 | WP_039396945.1 | -
H2CO3D: Carboxylic acid dissociation | CO2 + H2O ⇌ Carbonic acid | cytosol | - | WP_039396990.1 | -
NODOx: Nitric oxide dioxygenase | NADH + 2 Nitric oxide + 2 O2 → H+ + NAD+ + 2 Nitrate | cytosol | 1.14.12.17 | WP_082007965.1 | -
NAR_syn: Ferredoxin-nitrate reductase | 2 H+ + Nitrate + 2 Reduced ferredoxin → H2O + Nitrite + 2 Oxidized ferredoxin | cytosol | 1.7.7.2 | WP_039394908.1 | -
NODOy: Nitric oxide dioxygenase | NADPH + 2 Nitric oxide + 2 O2 → H+ + NADP+ + 2 Nitrate | cytosol | 1.14.12.17 | WP_082007965.1 | -
UGLYCH: Ureidoglycolate hydrolase | 2 H+ + H2O + (-)-Ureidoglycolate → CO2 + Glyoxylate + 2 Ammonium | cytosol | 3.5.3.19 | - | -

Genes: WP_039399040.1, WP_039397855.1, WP_039396945.1, WP_039396990.1, WP_039394908.1, WP_082007965.1